L-valine biosynthesis in Pradoshia eiseniae

Class: Amino-acid biosynthesis. Proteins placed by automatic annotation (unreviewed entries).

Sub-pathway: L-valine from pyruvate
Step 1 of 4: acetolactate synthase (EC 2.2.1.6). Genes: CYL18_00065 (A0A2S7N2M1), ilvB (CYL18_00060, A0A2S7N2X7)
  2 pyruvate + H(+) = (2S)-2-acetolactate + CO2 [RHEA:25249]
Step 2 of 4: ketol-acid reductoisomerase (NADP(+)) (EC 1.1.1.86); ketol-acid reductoisomerase [NAD(P)(+)] (EC 1.1.1.383). Genes: ilvC (CYL18_00070, A0A2S7N2L9)
  (2R)-2,3-dihydroxy-3-methylbutanoate + NADP(+) = (2S)-2-acetolactate + NADPH + H(+) [RHEA:22068]
  (2R,3R)-2,3-dihydroxy-3-methylpentanoate + NADP(+) = (S)-2-ethyl-2-hydroxy-3-oxobutanoate + NADPH + H(+) [RHEA:13493]
Step 3 of 4: dihydroxy-acid dehydratase (EC 4.2.1.9). Genes: ilvD (CYL18_03680, A0A2S7N5G6)
  (2R)-2,3-dihydroxy-3-methylbutanoate = 3-methyl-2-oxobutanoate + H2O [RHEA:24809]
  (2R,3R)-2,3-dihydroxy-3-methylpentanoate = (S)-3-methyl-2-oxopentanoate + H2O [RHEA:27694]
Step 4 of 4: branched-chain-amino-acid transaminase (EC 2.6.1.42). Genes: CYL18_04510 (A0A2S7N5B7)
  L-valine + 2-oxoglutarate = 3-methyl-2-oxobutanoate + L-glutamate [RHEA:24813]
  L-leucine + 2-oxoglutarate = 4-methyl-2-oxopentanoate + L-glutamate [RHEA:18321]
  L-isoleucine + 2-oxoglutarate = (S)-3-methyl-2-oxopentanoate + L-glutamate [RHEA:24801]
